Protein biosynthesis > ribosome biogenesis > rRNA biosynthesis > post-transcriptional rRNA modification > methylation
Secale cereale, MapMan bin assignment (PLAZA 5.0)

Identifier: 17.1.1.2.1
Parent bin: Protein biosynthesis > ribosome biogenesis > rRNA biosynthesis > post-transcriptional rRNA modification
Child terms with annotated genes: Protein biosynthesis > ribosome biogenesis > rRNA biosynthesis > post-transcriptional rRNA modification > methylation > rRNA adenosine dimethylase (DIM1A) (1); Protein biosynthesis > ribosome biogenesis > rRNA biosynthesis > post-transcriptional rRNA modification > methylation > rRNA adenosine dimethylase (DIM1B) (1); Protein biosynthesis > ribosome biogenesis > rRNA biosynthesis > post-transcriptional rRNA modification > methylation > rRNA adenosine dimethylase (PFC) (1); Protein biosynthesis > ribosome biogenesis > rRNA biosynthesis > post-transcriptional rRNA modification > methylation > rRNA guanosine methyltransferase (RID2/Bud23/WBSCR22) (2); Protein biosynthesis > ribosome biogenesis > rRNA biosynthesis > post-transcriptional rRNA modification > methylation > C/D small nucleolar ribonucleoprotein (snoRNP) rRNA methylation complex (10)

Protein biosynthesis > ribosome biogenesis > rRNA biosynthesis > post-transcriptional rRNA modification > methylation > rRNA adenosine dimethylase (DIM1A) (1):
GWHGASIY039875

Protein biosynthesis > ribosome biogenesis > rRNA biosynthesis > post-transcriptional rRNA modification > methylation > rRNA adenosine dimethylase (DIM1B) (1):
GWHGASIY008003

Protein biosynthesis > ribosome biogenesis > rRNA biosynthesis > post-transcriptional rRNA modification > methylation > rRNA adenosine dimethylase (PFC) (1):
- GWHGASIY023312

Protein biosynthesis > ribosome biogenesis > rRNA biosynthesis > post-transcriptional rRNA modification > methylation > rRNA guanosine methyltransferase (RID2/Bud23/WBSCR22) (2):
GWHGASIY034202, GWHGASIY009910

Protein biosynthesis > ribosome biogenesis > rRNA biosynthesis > post-transcriptional rRNA modification > methylation > C/D small nucleolar ribonucleoprotein (snoRNP) rRNA methylation complex (10):
- GWHGASIY041454
- GWHGASIY041246
- GWHGASIY015279
- GWHGASIY004525
- GWHGASIY016342
- GWHGASIY006760
- GWHGASIY008756
- GWHGASIY038332
- GWHGASIY006761
- GWHGASIY019620
